Organism: Erythranthe guttata. PlantSEED functional roles with their genes and reactions; genes were assigned by protein similarity to curated Arabidopsis enzymes.

Nitrate reductase [NADH] (EC 1.7.1.1)
  genes: Migut.C01185.1
  NADH + 2 H+ + Nitrate => H2O + NAD + Nitrite
Ferredoxin--nitrite reductase (EC 1.7.7.1)
  genes: Migut.B00351.1
  2 H2O + NH3 + 6 Oxidized-ferredoxins <=> 7 H+ + Nitrite + 6 Reduced-ferredoxins

PlantSEED subsystem: Nitrate reduction.
Class: Other
MetaCyc pathways covered: nitrate reduction II (assimilatory)